Protein biosynthesis > ribosome biogenesis > large ribosomal subunit (LSU) > LSU proteome > component RPP1
Asparagus officinalis, MapMan bin assignment (PLAZA 5.0)

Identifier: 17.1.2.1.46
Parent bin: Protein biosynthesis > ribosome biogenesis > large ribosomal subunit (LSU) > LSU proteome

Genes assigned to this bin (2):
- evm.TU.AsparagusV1_06.1955.V1.1
- evm.TU.AsparagusV1_07.2563.V1.1
